Streptomyces antimycoticus subsp. sporoclivatus NBRC 100767

Carbohydrate-active enzymes of this genome, by CAZy family (locus or protein name [GenBank protein]).
Taxonomy ID: 284038
Lineage: cellular organisms; Bacteria; Bacillati; Actinomycetota; Actinomycetes; Kitasatosporales; Streptomycetaceae; Streptomyces; Streptomyces violaceusniger group; Streptomyces antimycoticus
Glycoside Hydrolases (GH) in 224 proteins; GlycosylTransferases (GT) in 84 proteins; Polysaccharide Lyases (PL) in 16 proteins; Carbohydrate Esterases (CE) in 16 proteins; Auxiliary Activitys (AA) in 5 proteins; Carbohydrate-Binding Modules (CBM) in 56 proteins

GH1 (4): SSPO_062990 (fragment) [BBJ43581.1]; SSPO_062980 (fragment) [BBJ43580.1]; SSPO_005060 [BBJ37788.1]; SSPO_015000 [BBJ38782.1]
GH2 (10): SSPO_099070 [BBJ47189.1]; SSPO_090850 [BBJ46367.1]; SSPO_004000 [BBJ37682.1]; SSPO_021250 (Lacz_3) [BBJ39407.1]; SSPO_004560 (Lacz_2) [BBJ37738.1]; SSPO_007460 [BBJ38028.1]; SSPO_017150 [BBJ38997.1]; SSPO_004200 (Lacz_1) [BBJ37702.1]; SSPO_005040 [BBJ37786.1]; SSPO_014930 [BBJ38775.1]
GH2+CBM42 (1): SSPO_020010 [BBJ39283.1]
GH2+CBMnc+GH2 (2): SSPO_017520 [BBJ39034.1]; SSPO_025430 [BBJ39825.1]
GH3 (9): SSPO_091840 [BBJ46466.1]; SSPO_003450 [BBJ37627.1]; SSPO_067960 [BBJ44078.1]; SSPO_014820 (BglX) [BBJ38764.1]; SSPO_020660 [BBJ39348.1]; SSPO_063510 (fragment) [BBJ43633.1]; SSPO_067060 [BBJ43988.1]; SSPO_037790 [BBJ41061.1]; SSPO_063520 (fragment) [BBJ43634.1]
GH3+CBM6 (1): SSPO_033270 (fragment) [BBJ40609.1]
GH4 (4): SSPO_020070 [BBJ39289.1]; SSPO_016940 [BBJ38976.1]; SSPO_007400 [BBJ38022.1]; SSPO_064860 (fragment) [BBJ43768.1]
GH5 (6): SSPO_054340 (fragment) [BBJ42716.1]; SSPO_009300 [BBJ38212.1]; SSPO_020670 [BBJ39349.1]; SSPO_054350 (fragment) [BBJ42717.1]; SSPO_020650 [BBJ39347.1]; SSPO_063050 [BBJ43587.1]
GH6 (7): SSPO_076530 [BBJ44935.1]; SSPO_005280 [BBJ37810.1]; SSPO_034660 [BBJ40748.1]; SSPO_063040 [BBJ43586.1]; SSPO_061980 [BBJ43480.1]; SSPO_029480 [BBJ40230.1]; SSPO_054320 [BBJ42714.1]
GH8 (1): SSPO_054190 [BBJ42701.1]
GH9 (3): SSPO_089090 [BBJ46191.1]; SSPO_097430 (fragment) [BBJ47025.1]; SSPO_016680 [BBJ38950.1]
GH10+CBM2 (1): SSPO_020750 [BBJ39357.1]
GH11 (1): SSPO_002570 (XlnC) [BBJ37539.1]
GH12 (1): SSPO_033220 [BBJ40604.1]
GH13 (9): SSPO_089120 [BBJ46194.1]; SSPO_070220 (fragment) [BBJ44304.1]; SSPO_005090 (fragment) [BBJ37791.1]; SSPO_070310 [BBJ44313.1]; SSPO_035790 [BBJ40861.1]; SSPO_030110 (fragment) [BBJ40293.1]; SSPO_030150 [BBJ40297.1]; SSPO_035780 (Glge1) [BBJ40860.1]; SSPO_070230 (fragment) [BBJ44305.1]
GH15 (5): SSPO_092760 [BBJ46558.1]; SSPO_095710 [BBJ46853.1]; SSPO_087650 (fragment) [BBJ46047.1]; SSPO_075000 [BBJ44782.1]; SSPO_074280 [BBJ44710.1]
GH16 (2): SSPO_081500 [BBJ45432.1]; SSPO_021320 (fragment) [BBJ39414.1]
GH16+CBM13 (1): SSPO_081630 [BBJ45445.1]
GH18 (8): SSPO_081840 [BBJ45466.1]; SSPO_082040 [BBJ45486.1]; SSPO_035930 [BBJ40875.1]; SSPO_021570 [BBJ39439.1]; SSPO_040400 [BBJ41322.1]; SSPO_039840 [BBJ41266.1]; SSPO_021880 [BBJ39470.1]; SSPO_062960 (fragment) [BBJ43578.1]
GH20 (3): SSPO_063210 [BBJ43603.1]; SSPO_058010 [BBJ43083.1]; SSPO_060950 [BBJ43377.1]
GH23 (2): SSPO_047710 [BBJ42053.1]; SSPO_068760 [BBJ44158.1]
GH25 (3): SSPO_037190 [BBJ41001.1]; SSPO_013590 [BBJ38641.1]; SSPO_035480 [BBJ40830.1]
GH27 (1): SSPO_030970 [BBJ40379.1]
GH27+CBM13 (1): SSPO_005370 (Gala_1) [BBJ37819.1]
GH27+CBM35 (2): SSPO_008700 [BBJ38152.1]; SSPO_065130 (Gala_3) [BBJ43795.1]
GH27+CBM51 (1): SSPO_085110 [BBJ45793.1]
GH28 (2): SSPO_080950 [BBJ45377.1]; SSPO_092070 [BBJ46489.1]
GH29 (3): SSPO_029330 [BBJ40215.1]; SSPO_064980 [BBJ43780.1]; SSPO_007380 [BBJ38020.1]
GH29+CBM32 (1): SSPO_016440 [BBJ38926.1]
GH30 (3): SSPO_067640 (fragment) [BBJ44046.1]; SSPO_045470 (SrfJ) [BBJ41829.1]; SSPO_043340 (fragment) [BBJ41616.1]
GH31 (2): SSPO_086390 [BBJ45921.1]; SSPO_060670 [BBJ43349.1]
GH32 (5): SSPO_021680 (fragment) [BBJ39450.1]; SSPO_021820 [BBJ39464.1]; SSPO_021730 [BBJ39455.1]; SSPO_021670 (fragment) [BBJ39449.1]; SSPO_021630 (fragment) [BBJ39445.1]
GH32+CBM38 (1): SSPO_096840 [BBJ46966.1]
GH33 (3): SSPO_069900 [BBJ44272.1]; SSPO_017880 [BBJ39070.1]; neuraminidase [BBJ40034.1]
GH36 (5): SSPO_096940 [BBJ46976.1]; SSPO_008740 (fragment) [BBJ38156.1]; SSPO_031010 (Gala_2) [BBJ40383.1]; SSPO_024940 [BBJ39776.1]; SSPO_008750 (fragment) [BBJ38157.1]
GH38 (5): SSPO_083780 [BBJ45660.1]; SSPO_029580 [BBJ40240.1]; SSPO_004180 [BBJ37700.1]; SSPO_007390 [BBJ38021.1]; SSPO_005030 [BBJ37785.1]
GH39 (1): SSPO_075980 [BBJ44880.1]
GH42 (1): SSPO_033230 [BBJ40605.1]
GH43 (4): SSPO_090880 [BBJ46370.1]; SSPO_084070 [BBJ45689.1]; SSPO_099040 [BBJ47186.1]; SSPO_020030 [BBJ39285.1]
GH43+CBM6 (1): SSPO_005380 [BBJ37820.1]
GH43+CBM91 (1): SSPO_089560 [BBJ46238.1]
GH43+GH43 (2): SSPO_009350 (fragment) [BBJ38217.1]; SSPO_009360 [BBJ38218.1]
GH44+CBM2 (1): SSPO_003810 [BBJ37663.1]
GH46 (1): SSPO_024780 [BBJ39760.1]
GH51 (4): SSPO_008580 (fragment) [BBJ38140.1]; SSPO_067660 [BBJ44048.1]; SSPO_008490 (fragment) [BBJ38131.1]; SSPO_008480 (fragment) [BBJ38130.1]
GH53 (1): SSPO_003800 [BBJ37662.1]
GH54 (3): SSPO_005360 [BBJ37818.1]; SSPO_003520 (fragment) [BBJ37634.1]; SSPO_003530 (fragment) [BBJ37635.1]
GH55 (2): SSPO_081830 [BBJ45465.1]; SSPO_015090 [BBJ38791.1]
GH62 (1): SSPO_005310 [BBJ37813.1]
GH63 (2): SSPO_091290 [BBJ46411.1]; SSPO_081290 [BBJ45411.1]
GH64 (2): SSPO_074980 [BBJ44780.1]; SSPO_091090 [BBJ46391.1]
GH65 (3): SSPO_017120 [BBJ38994.1]; SSPO_026450 [BBJ39927.1]; SSPO_009170 [BBJ38199.1]
GH67 (2): SSPO_099060 [BBJ47188.1]; SSPO_098690 [BBJ47151.1]
GH74 (1): SSPO_024420 [BBJ39724.1]
GH75 (1): SSPO_015140 [BBJ38796.1]
GH76 (2): SSPO_091100 [BBJ46392.1]; SSPO_020020 [BBJ39284.1]
GH77 (1): SSPO_064970 [BBJ43779.1]
GH78 (2): SSPO_005320 [BBJ37814.1]; SSPO_021140 [BBJ39396.1]
GH84 (2): SSPO_092090 [BBJ46491.1]; SSPO_064950 [BBJ43777.1]
GH87 (1): SSPO_080360 [BBJ45318.1]
GH87+CBM32 (1): SSPO_089110 [BBJ46193.1]
GH88 (2): SSPO_081820 (fragment) [BBJ45464.1]; SSPO_081810 (fragment) [BBJ45463.1]
GH89+CBM108 (1): SSPO_070340 [BBJ44316.1]
GH92 (3): SSPO_092660 [BBJ46548.1]; SSPO_030790 (fragment) [BBJ40361.1]; SSPO_016530 [BBJ38935.1]
GH93 (2): SSPO_093640 (fragment) [BBJ46646.1]; SSPO_093630 (fragment) [BBJ46645.1]
GH95 (8): SSPO_083820 [BBJ45664.1]; SSPO_083830 (fragment) [BBJ45665.1]; SSPO_008690 [BBJ38151.1]; SSPO_007780 (fragment) [BBJ38060.1]; SSPO_028430 (fragment) [BBJ40125.1]; SSPO_016240 [BBJ38906.1]; SSPO_025860 [BBJ39868.1]; SSPO_028440 (fragment) [BBJ40126.1]
GH97 (3): SSPO_009130 (Malz_1) [BBJ38195.1]; SSPO_026510 (AglA) [BBJ39933.1]; SSPO_028420 (Malz_2) [BBJ40124.1]
GH99 (1): SSPO_083680 [BBJ45650.1]
GH101 (1): SSPO_083340 (fragment) [BBJ45616.1]
GH105 (1): SSPO_016470 [BBJ38929.1]
GH106 (1): SSPO_099450 [BBJ47227.1]
GH114 (2): SSPO_020120 [BBJ39294.1]; SSPO_072330 [BBJ44515.1]
GH127 (1): SSPO_009400 [BBJ38222.1]
GH128 (1): SSPO_090510 [BBJ46333.1]
GH130 (1): SSPO_003890 [BBJ37671.1]
GH136 (1): SSPO_094840 [BBJ46766.1]
GH141 (2): SSPO_005400 (fragment) [BBJ37822.1]; SSPO_067300 [BBJ44012.1]
GH146 (1): SSPO_009340 [BBJ38216.1]
GH154 (1): SSPO_017660 [BBJ39048.1]
GH158 (1): SSPO_015070 (fragment) [BBJ38789.1]
GH158+CBM32 (1): SSPO_015060 (fragment) [BBJ38788.1]
GH176 (1): SSPO_081300 [BBJ45412.1]
GH178 (1): SSPO_069300 [BBJ44212.1]
GH184 (1): SSPO_038950 [BBJ41177.1]
GH195 (1): SSPO_083670 [BBJ45649.1]
GHnc (6): SSPO_090500 [BBJ46332.1]; SSPO_072780 [BBJ44560.1]; SSPO_004960 [BBJ37778.1]; SSPO_038530 [BBJ41135.1]; SSPO_074660 [BBJ44748.1]; SSPO_005050 [BBJ37787.1]
GHnc+CBM50 (4): SSPO_059160 [BBJ43198.1]; SSPO_012310 [BBJ38513.1]; SSPO_059150 [BBJ43197.1]; SSPO_012760 [BBJ38558.1]
GT1 (8): SSPO_088500 [BBJ46132.1]; SSPO_091670 [BBJ46449.1]; SSPO_022270 [BBJ39509.1]; SSPO_063530 [BBJ43635.1]; SSPO_034980 [BBJ40780.1]; SSPO_015760 [BBJ38858.1]; SSPO_055090 [BBJ42791.1]; SSPO_062820 [BBJ43564.1]
GT2 (25): SSPO_095740 (fragment) [BBJ46856.1]; SSPO_080110 [BBJ45293.1]; SSPO_088190 [BBJ46101.1]; SSPO_079540 [BBJ45236.1]; SSPO_076540 [BBJ44936.1]; SSPO_080070 [BBJ45289.1]; SSPO_080200 [BBJ45302.1]; SSPO_085450 [BBJ45827.1]; SSPO_060260 [BBJ43308.1]; SSPO_022480 (fragment) [BBJ39530.1]; SSPO_055380 [BBJ42820.1]; SSPO_060360 [BBJ43318.1]; SSPO_058150 [BBJ43097.1]; SSPO_052780 [BBJ42560.1]; SSPO_030320 [BBJ40314.1]; SSPO_054290 [BBJ42711.1]; SSPO_013620 [BBJ38644.1]; SSPO_060250 [BBJ43307.1]; SSPO_021490 [BBJ39431.1]; SSPO_058450 [BBJ43127.1]; SSPO_059790 [BBJ43261.1]; SSPO_036070 [BBJ40889.1]; SSPO_055310 [BBJ42813.1]; SSPO_060270 [BBJ43309.1]; SSPO_022470 (fragment) [BBJ39529.1]
GT2+GT62 (1): SSPO_055290 (fragment) [BBJ42811.1]
GT4 (17): SSPO_079610 [BBJ45243.1]; SSPO_074970 [BBJ44779.1]; SSPO_075180 [BBJ44800.1]; SSPO_079710 (fragment) [BBJ45253.1]; SSPO_079700 (fragment) [BBJ45252.1]; SSPO_080150 [BBJ45297.1]; SSPO_076550 [BBJ44937.1]; SSPO_085980 (fragment) [BBJ45880.1]; SSPO_076700 [BBJ44952.1]; SSPO_085990 [BBJ45881.1]; SSPO_071170 [BBJ44399.1]; SSPO_038570 [BBJ41139.1]; SSPO_055180 (MshA) [BBJ42800.1]; SSPO_044700 [BBJ41752.1]; SSPO_023550 [BBJ39637.1]; SSPO_069280 [BBJ44210.1]; SSPO_016370 [BBJ38919.1]
GT9 (2): SSPO_080180 (fragment) [BBJ45300.1]; SSPO_080130 [BBJ45295.1]
GT20 (2): SSPO_095640 [BBJ46846.1]; SSPO_056350 [BBJ42917.1]
GT28 (5): SSPO_093740 (fragment) [BBJ46656.1]; SSPO_093730 (fragment) [BBJ46655.1]; SSPO_071750 (fragment) [BBJ44457.1]; SSPO_071760 (fragment) [BBJ44458.1]; SSPO_071770 (fragment) [BBJ44459.1]
GT35 (2): SSPO_035710 (fragment) [BBJ40853.1]; SSPO_035720 (fragment) [BBJ40854.1]
GT39 (1): SSPO_042130 [BBJ41495.1]
GT51 (6): SSPO_061780 [BBJ43460.1]; SSPO_051330 [BBJ42415.1]; SSPO_040070 [BBJ41289.1]; SSPO_030390 [BBJ40321.1]; SSPO_015260 [BBJ38808.1]; SSPO_053600 [BBJ42642.1]
GT81 (1): SSPO_056360 [BBJ42918.1]
GT87 (3): SSPO_094200 [BBJ46702.1]; SSPO_069090 [BBJ44191.1]; SSPO_043540 [BBJ41636.1]
GT119 (3): SSPO_071740 [BBJ44456.1]; SSPO_065450 [BBJ43827.1]; SSPO_050830 [BBJ42365.1]
GTnc (6): SSPO_080140 [BBJ45296.1]; SSPO_025230 [BBJ39805.1]; SSPO_059900 [BBJ43272.1]; SSPO_069690 [BBJ44251.1]; SSPO_029590 [BBJ40241.1]; SSPO_009740 [BBJ38256.1]
PL1 (2): SSPO_089570 (PelA) [BBJ46239.1]; SSPO_067690 [BBJ44051.1]
PL3 (1): SSPO_035740 [BBJ40856.1]
PL7 (2): SSPO_082440 [BBJ45526.1]; SSPO_067490 [BBJ44031.1]
PL8 (2): SSPO_091020 [BBJ46384.1]; SSPO_003870 [BBJ37669.1]
PL9 (1): SSPO_073810 [BBJ44663.1]
PL11 (1): SSPO_035730 [BBJ40855.1]
PL12 (1): SSPO_079640 [BBJ45246.1]
PL26 (1): SSPO_023670 [BBJ39649.1]
PL31 (1): SSPO_072870 (fragment) [BBJ44569.1]
PL33 (1): SSPO_019300 (fragment) [BBJ39212.1]
PL38 (1): SSPO_022690 [BBJ39551.1]
PL42 (1): SSPO_021070 [BBJ39389.1]
PLnc (1): SSPO_055200 [BBJ42802.1]
CE1 (2): SSPO_091530 [BBJ46435.1]; SSPO_007840 [BBJ38066.1]
CE3 (1): SSPO_091520 [BBJ46434.1]
CE4 (2): SSPO_093780 [BBJ46660.1]; SSPO_073800 [BBJ44662.1]
CE4+GT2 (1): SSPO_039870 [BBJ41269.1]
CE7 (2): SSPO_009490 (AxeA) [BBJ38231.1]; SSPO_007700 [BBJ38052.1]
CE8 (1): SSPO_012140 [BBJ38496.1]
CE9 (1): SSPO_056300 [BBJ42912.1]
CE14 (5): SSPO_098950 [BBJ47177.1]; SSPO_040810 (fragment) [BBJ41363.1]; SSPO_035390 (McA) [BBJ40821.1]; SSPO_040820 (fragment) [BBJ41364.1]; SSPO_039070 (MshB) [BBJ41189.1]
CEnc (1): SSPO_025740 [BBJ39856.1]
AA10 (4): SSPO_075560 [BBJ44838.1]; SSPO_084230 [BBJ45705.1]; SSPO_062160 [BBJ43498.1]; SSPO_036920 [BBJ40974.1]
AA10+CBM2 (1): SSPO_030120 (CpbD) [BBJ40294.1]
CBM2 (1): SSPO_049900 [BBJ42272.1]
CBM2+GH48 (1): SSPO_063060 [BBJ43588.1]
CBM6 (2): SSPO_083770 [BBJ45659.1]; SSPO_027320 [BBJ40014.1]
CBM12+GH19 (1): SSPO_024810 [BBJ39763.1]
CBM13 (1): SSPO_087700 (fragment) [BBJ46052.1]
CBM13+GH18 (1): SSPO_081640 [BBJ45446.1]
CBM13+GH55 (1): SSPO_068740 [BBJ44156.1]
CBM16+GH18 (1): SSPO_040390 [BBJ41321.1]
CBM32 (4): SSPO_080340 (fragment) [BBJ45316.1]; SSPO_080350 (fragment) [BBJ45317.1]; SSPO_063450 (fragment) [BBJ43627.1]; SSPO_064940 [BBJ43776.1]
CBM32+CBM32 (1): SSPO_007690 [BBJ38051.1]
CBM32+CBM32+GH16 (1): SSPO_014990 [BBJ38781.1]
CBM32+CBM35+GH29 (1): SSPO_080970 [BBJ45379.1]
CBM32+CBM6 (1): SSPO_094060 (fragment) [BBJ46688.1]
CBM35 (2): SSPO_080960 [BBJ45378.1]; SSPO_056270 [BBJ42909.1]
CBM48 (1): SSPO_030140 (fragment) [BBJ40296.1]
CBM48+GH13 (4): SSPO_070320 [BBJ44314.1]; SSPO_035810 (Glgb1) [BBJ40863.1]; SSPO_035550 [BBJ40837.1]; SSPO_030100 [BBJ40292.1]
CBM50 (1): SSPO_016840 [BBJ38966.1]
CBM51 (1): SSPO_017530 [BBJ39035.1]
CBM66+CBM66+CBM66+GH32+CBM66 (1): SSPO_021830 [BBJ39465.1]
CBM67 (1): SSPO_021130 [BBJ39395.1]
CBMnc (2): SSPO_089530 [BBJ46235.1]; SSPO_091550 [BBJ46437.1]
CBMnc+GH92 (1): SSPO_030730 [BBJ40355.1]